Organism: Secale cereale
Source: MapMan bin assignment (PLAZA 5.0)

Genes assigned to this bin (6):
GWHGASIY040192, GWHGASIY011771, GWHGASIY011799, GWHGASIY040932, GWHGASIY035381, GWHGASIY031246

MapMan bin: Vesicle trafficking > endocytic trafficking > endocytic recycling > regulatory protein (EHD)
Identifier: 22.4.4.1
Parent bin: Vesicle trafficking > endocytic trafficking > endocytic recycling
